MapMan bin: RNA processing > organelle machinery > post-transcriptional gene expression regulation > plastidial RNA processing factor (SVR7)
Species: Salvia bowleyana
Database: MapMan bin assignment (PLAZA 5.0)
Identifier: 16.11.5.9
Parent bin: RNA processing > organelle machinery > post-transcriptional gene expression regulation

Genes assigned to this bin (1):
- SalBow1G4884
